Organism: Marinihelvus fidelis. Proteins placed by automatic annotation (unreviewed entries).

Member: UDP-glucose 4-epimerase (EC 5.1.3.2). Genes: galE (F3N42_05400, A0A5N0TCA8)
  UDP-alpha-D-glucose = UDP-alpha-D-galactose [RHEA:22168]

Pathway: galactose metabolism (carbohydrate metabolism) in Marinihelvus fidelis.
